Beta-alanine betaine biosynthesis

Organism: Physcomitrella patens
Source: Plant Reactome R-PPA-1119528; GO: amino-acid betaine biosynthetic process (GO:0006578)

Inferred computationally, by protein orthology, from the curated rice pathway; names of forms and residue numbers follow that pathway's proteins.

Parent pathway: Amino acid biosynthesis

Steps in order:

(1) Beta-alanine methylation
AdoMet + b-Ala -> N-methyl-beta-alanine + AdoHcy
Takes place in: cytosol
Catalysed by: LOC112288207, amine N-methyltransferase activity (EC 2.1.1.49)
Where:
  AdoMet = S-adenosyl-L-methionine zwitterion
  b-Ala = beta-alanine zwitterion
  AdoHcy = S-adenosyl-L-homocysteine zwitterion
Follows, from another pathway: Conversion of 3-aminopropionaldehyde to beta-alanine (in Beta-alanine biosynthesis I)
Next: step 2

(2) N-methyl-beta-alanine methylation
N-methyl-beta-alanine + AdoMet -> N,N-dimethyl-beta-alanine + AdoHcy
Takes place in: cytosol
Next: step 3

(3) beta-alanine-betaine biosynthesis
N,N-dimethyl-beta-alanine + AdoMet -> beta-alanine betaine + AdoHcy
Takes place in: cytosol

Genes (1): LOC112288207